L-cysteine biosynthesis in Ferrimonas marina

Class: Amino-acid biosynthesis. Proteins placed by automatic annotation (unreviewed entries).

Sub-pathway: L-cysteine from L-serine
Step 1 of 2: serine O-acetyltransferase (EC 2.3.1.30). Genes: SAMN02745129_4479 (A0A1M5YV66)
  L-serine + acetyl-CoA = O-acetyl-L-serine + CoA [RHEA:24560]
Step 2 of 2: cysteine synthase (EC 2.5.1.47). Genes: SAMN02745129_4507 (A0A1M5YVP1)
  O-acetyl-L-serine + hydrogen sulfide = L-cysteine + acetate [RHEA:14829]
